Clusters of the STRING functional association network
Organism: Streptomyces uncialis

Mixed, incl. Phosphoglycerate/bisphosphoglycerate mutase, active site, and Peptidase M48: OKH91012.1, OKH91013.1, OKH91014.1, OKH91017.1, OKH91361.1
Mixed, incl. Phosphate ion transport, and Heavy-metal-associated domain: OKH96578.1, OKH95352.1, OKH95494.1, OKH96662.1, OKH95699.1, OKH95700.1, OKH95701.1, OKH95702.1, ppk, OKH96666.1, OKH95706.1, pstB, OKH95747.1, OKH95748.1, OKH95749.1, OKH95769.1, OKH96776.1, OKH96314.1, OKH96315.1, OKH96805.1, OKH96806.1, OKH94781.1, OKH94934.1, OKH93034.1, OKH93158.1, OKH92204.1, OKH91834.1, OKH91835.1, OKH91836.1, OKH91667.1, OKH91104.1, OKH91105.1, OKH91386.1, ppa, OKH88521.1, OKH88522.1, OKH88523.1, OKH88524.1, OKH88547.1, OKH88525.1, OKH88526.1
Mixed, incl. Heavy-metal-associated domain, and Cupredoxin: OKH96578.1, OKH95352.1, OKH95494.1, OKH96314.1, OKH96315.1, OKH96805.1, OKH96806.1, OKH94781.1, OKH94934.1, OKH93034.1, OKH93158.1, OKH91834.1, OKH91835.1, OKH91836.1, OKH91667.1, OKH91104.1, OKH91105.1, OKH91386.1, OKH88521.1, OKH88522.1, OKH88523.1
Mixed, incl. Heavy-metal-associated domain, and Acetyl xylan esterase: OKH95494.1, OKH96314.1, OKH96315.1, OKH96805.1, OKH96806.1, OKH94781.1, OKH94934.1, OKH91104.1, OKH91105.1, OKH91386.1, OKH88521.1, OKH88522.1, OKH88523.1
Heavy-metal-associated domain: OKH95494.1, OKH94934.1, OKH91104.1, OKH91105.1, OKH91386.1
Acetyl xylan esterase, and Heavy-metal-associated domain: OKH96314.1, OKH96315.1, OKH96805.1, OKH96806.1, OKH94781.1
Mixed, incl. Cupredoxin, and Ferritin-like domain: OKH96578.1, OKH95352.1, OKH93034.1, OKH93158.1, OKH91834.1, OKH91835.1, OKH91836.1, OKH91667.1
Ornithine cyclodeaminase, N-terminal, and Cysteine synthase activity: OKH94388.1, OKH94389.1, OKH94390.1, OKH95155.1, OKH92139.1, OKH92140.1
Mixed, incl. Phosphate ion transport, and Polyphosphate kinase activity: OKH96662.1, OKH95699.1, OKH95700.1, OKH95701.1, OKH95702.1, ppk, OKH96666.1, OKH95706.1, pstB, OKH95747.1, OKH95748.1, OKH95749.1, OKH95769.1, OKH96776.1, OKH92204.1, ppa
Phosphate ion transport, and Polyphosphate kinase activity: ppk, OKH96666.1, OKH95706.1, pstB, OKH95747.1, OKH95748.1, OKH95749.1, OKH95769.1, OKH96776.1, OKH92204.1, ppa
Phosphate transport: pstB, OKH95747.1, OKH95748.1, OKH95749.1, OKH95769.1
Transport-associated OB, type 1, and Molybdenum: OKH96662.1, OKH95699.1, OKH95700.1, OKH95701.1, OKH95702.1
Mostly uncharacterized, incl. Aromatic amino acid family catabolic process, and Protein of unknown function DUF2617: OKH95364.1, OKH95656.1, OKH95657.1, OKH95661.1, OKH95662.1, kynA, OKH96652.1, OKH95664.1, OKH95951.1, OKH95952.1, OKH95953.1, OKH96725.1, OKH94466.1, OKH94467.1, OKH94469.1, OKH94470.1, OKH95090.1, OKH95108.1, OKH95109.1, OKH95110.1, OKH94265.1, OKH93981.1, OKH93982.1, OKH93983.1, speE, OKH94000.1, OKH94001.1, kynA-2, OKH94290.1, OKH94003.1, OKH94004.1, OKH94005.1, OKH92693.1, hmgA, OKH92695.1, OKH92696.1, OKH92356.1, OKH92403.1, OKH91967.1, OKH92030.1, OKH92031.1, OKH91353.1, OKH90969.1, OKH91134.1, OKH91231.1, OKH90584.1, OKH90585.1
Mixed, incl. Tryptophan catabolic process, and Protein of unknown function DUF2617: OKH95364.1, OKH95656.1, OKH95657.1, OKH95661.1, OKH95662.1, kynA, OKH96652.1, OKH95664.1, OKH95951.1, OKH95952.1, OKH95953.1, OKH96725.1, OKH94466.1, OKH94467.1, OKH94469.1, OKH94470.1, OKH94265.1, OKH93981.1, OKH93982.1, OKH93983.1, speE, OKH94000.1, OKH94001.1, kynA-2, OKH94290.1, OKH94003.1, OKH94004.1, OKH94005.1, OKH91353.1, OKH90969.1, OKH91134.1, OKH90584.1, OKH90585.1
Mixed, incl. Tryptophan catabolic process, and Protein of unknown function DUF2617: OKH95656.1, OKH95657.1, OKH95661.1, OKH95662.1, kynA, OKH96652.1, OKH95664.1, OKH94466.1, OKH94467.1, OKH94469.1, OKH94470.1, OKH93981.1, OKH93982.1, OKH93983.1, speE, OKH94000.1, OKH94001.1, kynA-2, OKH94290.1, OKH94003.1, OKH94004.1, OKH94005.1, OKH90584.1, OKH90585.1
Mixed, incl. Tryptophan catabolic process, and Dimerisation domain: kynA, OKH96652.1, OKH95664.1, OKH94466.1, OKH94467.1, OKH94469.1, OKH94470.1, OKH94000.1, OKH94001.1, kynA-2, OKH94290.1, OKH94003.1, OKH94004.1, OKH94005.1
Tryptophan catabolic process: kynA, OKH96652.1, OKH95664.1, OKH94001.1, kynA-2
Mixed, incl. C-methyltransferase, and rRNA (guanine) methyltransferase activity: OKH94000.1, OKH94290.1, OKH94003.1, OKH94004.1, OKH94005.1
Mixed, incl. Furfural degradation, and Gcn5-related N-acetyltransferase: OKH95656.1, OKH95657.1, OKH95661.1, OKH95662.1, OKH90584.1, OKH90585.1
Mixed, incl. N,N-dimethylaniline monooxygenase activity, and Saccharopine dehydrogenase NADP binding domain: OKH95364.1, OKH95952.1, OKH95953.1, OKH96725.1, OKH91134.1
Mixed, incl. Peptidase family M1 domain, and Aminotransferase, class I/classII: OKH96605.1, OKH96083.1, OKH96254.1, OKH95181.1, OKH95271.1, OKH95052.1, OKH94064.1, OKH93559.1, OKH93795.1, OKH93199.1, pepA, OKH92752.1, OKH92539.1, OKH92540.1, OKH92736.1, OKH92082.1, OKH91061.1, OKH91067.1
Mixed, incl. Tyrosine catabolic process, and Pterin 4 alpha carbinolamine dehydratase: OKH95090.1, OKH95108.1, OKH95109.1, OKH95110.1, OKH92693.1, hmgA, OKH92695.1, OKH92696.1, OKH92356.1, OKH92403.1, OKH91967.1, OKH92030.1, OKH92031.1, OKH91231.1
Mixed, incl. Tyrosine catabolic process, and DNA methylation on adenine: OKH95090.1, OKH92693.1, hmgA, OKH92695.1, OKH92696.1, OKH92403.1, OKH91967.1, OKH91231.1
ERAP1-like C-terminal domain, and Novobiocin biosynthesis: OKH96083.1, OKH95181.1, OKH95271.1, OKH95052.1, OKH93795.1, OKH93199.1, pepA, OKH92082.1, OKH91061.1, OKH91067.1
Mixed, incl. Carbonic anhydrase, and N-acylphosphatidylethanolamine-specific phospholipase D activity: OKH95390.1, OKH95391.1, OKH95392.1, OKH95398.1, OKH95439.1, OKH96060.1, OKH96061.1, OKH96842.1, OKH96482.1, OKH93430.1, cynS, OKH93517.1, OKH93796.1, OKH92920.1, OKH93016.1, OKH92192.1, OKH92383.1, OKH91963.1, OKH92029.1, OKH91533.1, OKH91534.1, OKH91535.1, OKH91540.1, OKH91541.1, OKH91729.1, OKH90444.1, nhaA, OKH90447.1, OKH90448.1
Mixed, incl. Carbonic anhydrase, and N-acylphosphatidylethanolamine-specific phospholipase D activity: OKH95390.1, OKH95391.1, OKH95392.1, OKH95398.1, OKH95439.1, OKH96060.1, OKH96061.1, OKH96842.1, OKH96482.1, OKH93430.1, cynS, OKH93517.1, OKH93796.1, OKH92920.1, OKH93016.1, OKH92192.1, OKH92383.1, OKH91963.1, OKH92029.1, OKH90444.1, nhaA, OKH90447.1, OKH90448.1
Mixed, incl. Carbonic anhydrase, and SLC26A/SulP transporter: OKH95390.1, OKH96842.1, OKH96482.1, OKH93430.1, cynS, OKH93517.1, OKH92920.1, OKH93016.1, OKH92192.1, OKH92383.1, OKH91963.1, OKH92029.1, OKH90444.1, nhaA, OKH90447.1, OKH90448.1
Carbonic anhydrase, and SLC26A/SulP transporter: OKH95390.1, OKH96842.1, OKH96482.1, OKH93430.1, cynS, OKH93517.1, OKH92920.1, OKH93016.1, OKH92383.1, OKH92029.1, OKH90444.1
Carbonic anhydrase, and SLC26A/SulP transporter: OKH96482.1, OKH93430.1, cynS, OKH93517.1, OKH93016.1, OKH92029.1
ERAP1-like C-terminal domain, and Macro domain-like: OKH93795.1, OKH93199.1, pepA, OKH91061.1, OKH91067.1
Tyrosine phosphatase family, and Secondary active sulfate transmembrane transporter activity: OKH95390.1, OKH96842.1, OKH92920.1, OKH92383.1, OKH90444.1
N-acylphosphatidylethanolamine-specific phospholipase D activity, and LysM domain: OKH95391.1, OKH95392.1, OKH95398.1, OKH95439.1, OKH93796.1
Mixed, incl. SseB protein, C-terminal, and Thioesterase-like superfamily: OKH91533.1, OKH91534.1, OKH91535.1, OKH91540.1, OKH91541.1, OKH91729.1
Mixed, incl. tRNA threonylcarbamoyladenosine modification, and Transglycosylase SLT domain: OKH96038.1, OKH96740.1, OKH96040.1, OKH96171.1, OKH96173.1, OKH96275.1, OKH94609.1, OKH94610.1, OKH95246.1, OKH95247.1, OKH93515.1, OKH92953.1, OKH91843.1, tsaD, OKH91845.1, OKH91846.1, OKH91847.1, OKH91848.1, OKH91849.1, OKH90845.1, OKH90918.1, OKH91337.1, OKH91338.1, OKH90919.1, OKH91340.1
Mixed, incl. tRNA threonylcarbamoyladenosine modification, and Transglycosylase SLT domain: OKH96038.1, OKH96740.1, OKH96040.1, OKH96171.1, OKH96173.1, OKH96275.1, OKH94609.1, OKH94610.1, OKH95246.1, OKH95247.1, OKH92953.1, OKH91843.1, tsaD, OKH91845.1, OKH91846.1, OKH91847.1, OKH91848.1, OKH91849.1, OKH90845.1
Mixed, incl. Transglycosylase SLT domain, and Peptidase C26: OKH96171.1, OKH96173.1, OKH96275.1, OKH95247.1, OKH92953.1, OKH90845.1
Mixed, incl. tRNA threonylcarbamoyladenosine modification, and Nucleus: OKH94610.1, OKH91843.1, tsaD, OKH91845.1, OKH91847.1, OKH91848.1, OKH91849.1
Mixed, incl. DUF218 domain, and Gamma-glutamyl cyclotransferase-like: OKH93515.1, OKH90918.1, OKH91337.1, OKH91338.1, OKH90919.1, OKH91340.1
Mostly uncharacterized, incl. Lipoprotein, and Cellular localization: OKH95375.1, OKH96586.1, OKH95500.1, OKH95654.1, OKH95689.1, OKH95887.1, OKH95888.1, OKH96699.1, OKH95903.1, OKH95919.1, OKH95921.1, OKH95941.1, OKH96003.1, OKH96122.1, OKH96147.1, OKH96370.1, OKH96371.1, OKH96416.1, OKH96511.1, OKH96534.1, OKH96535.1, OKH94618.1, OKH95001.1, OKH95009.1, OKH93284.1, OKH93321.1, OKH93470.1, OKH92862.1, OKH93223.1, OKH93095.1, OKH92597.1, OKH92162.1, OKH91762.1, OKH92067.1, OKH91858.1, OKH91626.1, OKH91627.1, OKH91744.1, OKH90838.1, OKH90839.1, OKH91360.1, OKH91094.1, OKH91393.1, OKH91159.1, OKH91289.1, OKH90586.1, OKH90359.1, OKH90322.1, OKH88511.1, OKH88528.1, OKH88548.1, OKH88529.1, OKH88549.1, OKH88530.1, OKH88531.1, OKH88550.1
Mostly uncharacterized, incl. Membrane raft, and Sporulation: OKH95500.1, OKH95654.1, OKH95689.1, OKH95887.1, OKH95888.1, OKH96699.1, OKH95903.1, OKH95919.1, OKH95921.1, OKH95941.1, OKH96003.1, OKH96122.1, OKH96147.1, OKH96370.1, OKH96371.1, OKH96416.1, OKH96511.1, OKH96534.1, OKH96535.1, OKH94618.1, OKH95001.1, OKH95009.1, OKH93284.1, OKH93321.1, OKH93470.1, OKH92862.1, OKH93223.1, OKH93095.1, OKH92597.1, OKH91762.1, OKH92067.1, OKH91858.1, OKH91626.1, OKH91627.1, OKH90838.1, OKH90839.1, OKH91360.1, OKH91094.1, OKH91393.1, OKH91159.1, OKH91289.1, OKH90586.1, OKH90359.1, OKH88511.1
